Organism: Populus trichocarpa
Source: MapMan bin assignment (PLAZA 5.0)

Genes assigned to this bin (2):
- LOC7470447 (beta-1,6-galactosyltransferase GALT29A)
- LOC7474950 (beta-1,6-galactosyltransferase GALT29A)

MapMan bin: Cell wall organisation > hemicellulose > arabinogalactan > biosynthesis > beta-1,6-galactosyltransferase
Identifier: 21.2.5.1.2
Parent bin: Cell wall organisation > hemicellulose > arabinogalactan > biosynthesis
